UDP-alpha-D-xylose biosynthesis in Litoreibacter ponti

Class: Nucleotide-sugar biosynthesis. Proteins placed by automatic annotation (unreviewed entries).

Other members. Genes: C8N43_1007 (A0A2T6BJV7)
